Starch and sucrose metabolism in Enterobacter quasimori
Subsystem of 2838947.3 (emmamglass/ProbioticsAndWomensHealth), a genome-scale metabolic model of Enterobacter quasimori. It holds 21 reactions and 45 genes.
The model file names no subsystems; reactions are grouped by the subsystem or pathway that their identifiers have in BiGG, VMH, KEGG or MetaCyc, so a group may be only a fragment of its pathway.
Identifiers like ecly:LI62_18000 are KEGG genes, often of other species, which seem to stand in for this genome's matching genes.

- Maltose + Protein N-pros-phosphohistidine ⇌ maltose-6-phosphate + Protein histidine in the cytosol. Protein-N(pai)-phosphohistidine:sugar N(pai)-phosphotransferase (EC 2.7.1.69), encoded by ecly:LI62_18000 or enc:ECL_03747 or ecls:LI67_000980 or lni:CWR52_17175 or lax:APT61_12210.
- H2O + maltose-6-phosphate ⇌ ALPHA-D-GLUCOSE + 6-O-phosphonato-alpha-D-glucopyranose in the cytosol. Maltose-6'-phosphate 6-phosphoglucohydrolase (EC 3.2.1.122), encoded by eau:DI57_02740 or ern:BFV67_00075.
- H2O + Trehalose 6-phosphate ⇌ ALPHA-D-GLUCOSE + 6-O-phosphonato-alpha-D-glucopyranose in the cytosol. Alpha,Alpha-Trehalose-6-Phosphate Phosphoglucohydrolase (EC 3.2.1.122), encoded by lni:CWR52_09795 or eau:DI57_02740 or ern:BFV67_00075.
- H2O + Maltose ⇌ 2 ALPHA-D-GLUCOSE in the cytosol. maltose glucohydrolase (EC 3.2.1.20), encoded by ane:AN27039_2097 or sna:Snas_3307 or lni:CWR52_05310 or ern:BFV67_04510 or mbas:ALGA_4111.
- H2O + Sucrose ⇌ ALPHA-D-GLUCOSE + FRUCTOSE in the cytosol. R06088 (EC 3.2.1.20, 3.2.1.26, 3.2.1.48), encoded by ane:AN27039_2097 or sna:Snas_3307 or lni:CWR52_05310 or ern:BFV67_04510 or ecls:LI67_014330 or kpj:N559_3834 or mbas:ALGA_4111 or echg:FY206_16475.
- FRUCTOSE + ATP ⇌ ADP + H+ + 6-O-phosphonato-beta-D-fructofuranose in the cytosol. Hexokinase (EC 2.7.1.1, 2.7.1.4), encoded by ecls:LI67_005720 or ebg:FAI37_17875.
- UDP-glucose + 6-O-phosphonato-alpha-D-glucopyranose ⇌ UDP + Trehalose 6-phosphate in the cytosol. Udpglucose:D-Glucose-6-Phosphate 1-Alpha-D-Glucosyltransferase, Nucleus (EC 2.4.1.15), encoded by eclz:LI64_13255.
- H2O + Trehalose 6-phosphate ⇌ TRHL + Phosphate in the cytosol. R06228 (EC 3.1.3.12), encoded by eclz:LI64_13260.
- TRHL + Protein N-pros-phosphohistidine ⇌ Trehalose 6-phosphate + Protein histidine in the cytosol. rxn11965 (EC 2.7.1.69), encoded by eau:DI57_16110 or enc:ECL_03747.
- Sucrose + Protein N-pros-phosphohistidine ⇌ 6-Phosphosucrose + Protein histidine in the cytosol. R06212 (EC 2.7.1.69), encoded by echg:FY206_18405 or enx:NI40_011480 or blab:EYS05_06370.
- 6-Phosphosucrose + H2O → Phosphate + Sucrose in the cytosol. Sucrose-Phosphatase (EC 3.1.3.24), encoded by nwr:E3U44_09995.
- Sucrose + Phosphate ⇌ D-Fructose + Glucose-1-phosphate in the cytosol. Sucrose:Phosphate Alpha-D-Glucosyltransferase (EC 2.4.1.7), encoded by dori:FH5T_18340.
- H2O + 6-Phosphosucrose ⇌ D-glucose-6-phosphate + D-Fructose in the cytosol. Beta-Fructofuranosidase (EC 3.2.1.26), encoded by ecls:LI67_014330 or kpj:N559_3834 or echg:FY206_16475.
- Amylose + Glucose-1-phosphate ⇌ Starch + Phosphate in the cytosol. 1,4-alpha-D-Glucan:orthophosphate alpha-D-glucosyltransferase (EC 2.4.1.1), encoded by esh:C1N69_21505 or eau:DI57_20050 or ebg:FAI37_08290 or enx:NI40_020700.
- ATP + Glucose-1-phosphate → ADPglucose + PPi in the cytosol. Adenosine Diphosphate Glucose Pyrophosphorylase (EC 2.7.7.27), encoded by eau:DI57_20010.
- H2O + TRHL ⇌ 2 D-Glucose in the cytosol. Alpha,Alpha-Trehalase (Vacuolar) (EC 3.2.1.28), encoded by eau:DI57_05910 or enc:ECL_04918.
- D-Glucoside + H2O ⇌ ROH + D-Glucose in the cytosol. D-Glucoside glucohydrolase (EC 3.2.1.21), encoded by mfol:DXT68_14260 or noa:BKM31_32915 or now:GBF35_11770 or enl:A3UG_15490 or enc:ECL_02390.
- Maltose ⇌ TRHL in the cytosol. Maltose alpha-D-glucosylmutase (EC 5.4.99.16), encoded by eclx:LI66_18345.
- beta-D-Glucose 1-phosphate ⇌ beta-D-Glucose 6-phosphate in the cytosol. beta-D-Glucose 1-phosphate 1,6-phosphomutase (EC 5.4.2.6), encoded by sphz:E3D81_08055 or enc:ECL_01788 or csh:Closa_0870 or luo:HHL09_10110.
- CELB + H2O ⇌ 2 beta-D-Glucose in the cytosol. Cellobiose Glucohydrolase (EC 3.2.1.21), encoded by mfol:DXT68_14260 or noa:BKM31_32915 or now:GBF35_11770 or enl:A3UG_15490 or enc:ECL_02390.
- UDPglucuronate ⇌ UDPgalacturonate in the cytosol. UDP glucuronic epimerase (EC 5.1.3.6), encoded by esh:C1N69_14875 or deo:CAY53_10930.